Vitamin B6 metabolism - Desulfurivibrio alkaliphilus
KEGG pathway dak00750
Organism: Desulfurivibrio alkaliphilus (Prokaryotes > Bacteria > Thermodesulfobacteriota > Desulfurivibrio)
The steps and any description are KEGG's general ones. This genome's genes are matched to them by orthology.
Class: Metabolism > Metabolism of cofactors and vitamins

Pyridoxal phosphate biosynthesis, erythrose-4P => pyridoxal-P (module M00124, partly present):
1. D-Erythrose 4-phosphate <=> 4-Phospho-D-erythronate. Reaction R01825. No gene is listed for this step.
2. 4-Phospho-D-erythronate <=> 2-Oxo-3-hydroxy-4-phosphobutanoate. Reaction R04210. No gene is listed for this step.
3. 2-Oxo-3-hydroxy-4-phosphobutanoate <=> O-Phospho-4-hydroxy-L-threonine. O-Phospho-4-hydroxy-L-threonine + 2-Oxoglutarate <=> 2-Oxo-3-hydroxy-4-phosphobutanoate + L-Glutamate (R05085, EC 2.6.1.52). Catalysed by phosphoserine aminotransferase: DaAHT2_0797.
4. O-Phospho-4-hydroxy-L-threonine => 2-Amino-3-oxo-4-phosphonooxybutyrate. O-Phospho-4-hydroxy-L-threonine + NAD+ <=> 2-Amino-3-oxo-4-phosphonooxybutyrate + NADH + H+ (R05681, EC 1.1.1.262). Catalysed by 4-hydroxythreonine-4-phosphate dehydrogenase: DaAHT2_1165.
5. 2-Amino-3-oxo-4-phosphonooxybutyrate => 3-Amino-2-oxopropyl phosphate. 2-Amino-3-oxo-4-phosphonooxybutyrate <=> 3-Amino-2-oxopropyl phosphate + CO2 (R07406, EC 1.1.1.262). Catalysed by 4-hydroxythreonine-4-phosphate dehydrogenase: DaAHT2_1165.
6. 3-Amino-2-oxopropyl phosphate => Pyridoxine phosphate. 3-Amino-2-oxopropyl phosphate + 1-Deoxy-D-xylulose 5-phosphate <=> Pyridoxine phosphate + Orthophosphate + 2 H2O (R05838, EC 2.6.99.2). Catalysed by pyridoxine 5-phosphate synthase: DaAHT2_0453.
7. Pyridoxine phosphate => Pyridoxal phosphate. Reaction R00278. No gene is listed for this step.

Further reactions:
  O-Phospho-4-hydroxy-L-threonine => 4-Hydroxy-L-threonine. O-Phospho-4-hydroxy-L-threonine + H2O <=> 4-Hydroxy-L-threonine + Orthophosphate (R05086, EC 4.2.3.1). Catalysed by threonine synthase: DaAHT2_0642.
